EMBL GEMs Desulfovibrio vulgaris str Hildenborough: Transport, Outer Membrane Porin
Organism: Desulfovibrio vulgaris str Hildenborough
61 reactions and 3 genes.
The model file names no subsystems; reactions are grouped by the subsystem or pathway that their identifiers have in BiGG, VMH, KEGG or MetaCyc, so a group may be only a fragment of its pathway.

- L-alanine-D-glutamate-meso-2,6-diaminoheptanedioate [extracellular space] ⇌ L-alanine-D-glutamate-meso-2,6-diaminoheptanedioate [periplasm]. LalaDgluMdap (tripeptide) transport via diffusion (extracellular to periplasm), no gene assigned.
- L-alanine-D-glutamate-meso-2,6-diaminoheptanedioate-D-alanine [extracellular space] ⇌ L-alanine-D-glutamate-meso-2,6-diaminoheptanedioate-D-alanine [periplasm]. LalaDgluMdapDala (pentapeptide) transport via diffusion (extracellular to periplasm), no gene assigned.
- Acetate [extracellular space] ⇌ Acetate [periplasm]. Acetate transport via diffusion (extracellular to periplasm), encoded by YP_010641.1.
- Adenine [extracellular space] ⇌ Adenine [periplasm]. Adenine transport via diffusion (extracellular to periplasm), no gene assigned.
- L-Alanine [extracellular space] ⇌ L-Alanine [periplasm]. L-alanine transport via diffusion (extracellular to periplasm), no gene assigned.
- N-Acetyl-D-glucosamine(anhydrous)N-Acetylmuramic acid [extracellular space] ⇌ N-Acetyl-D-glucosamine(anhydrous)N-Acetylmuramic acid [periplasm]. GlcNAc-anhMurNAc transport via diffusion (extracellular to periplasm), no gene assigned.
- Arsenite [extracellular space] ⇌ Arsenite [periplasm]. Arsenite transport via diffusion (extracellular to periplasm), no gene assigned.
- Butyrate (n-C4:0) [extracellular space] ⇌ Butyrate (n-C4:0) [periplasm]. Butyrate transport via diffusion (extracellular to periplasm), encoded by YP_010641.1.
- Calcium [extracellular space] ⇌ Calcium [periplasm]. Calcium (Ca+2) transport via diffusion (extracellular to periplasm) (EC 3.6.3.8), encoded by YP_010641.1.
- Cadmium [extracellular space] ⇌ Cadmium [periplasm]. Cadmium (Cd+2) transport via diffusion (extracellular to periplasm), encoded by YP_010641.1.
- Cys-Gly [extracellular space] ⇌ Cys-Gly [periplasm]. L-Cysteinylglycine transport via diffusion (extracellular to periplasm), no gene assigned.
- Chloride [extracellular space] ⇌ Chloride [periplasm]. Chloride (Cl-1) transport via diffusion (extracellular to periplasm), encoded by YP_010641.1.
- CO2 [extracellular space] ⇌ CO2 [periplasm]. CO2 transport via diffusion (extracellular to periplasm), encoded by YP_010641.1.
- Co2+ [extracellular space] ⇌ Co2+ [periplasm]. Cobalt (Co+2) transport via diffusion (extracellular to periplasm), encoded by YP_010641.1.
- Cu2+ [extracellular space] ⇌ Cu2+ [periplasm]. Copper (Cu+2) transport via diffusion (extracellular to periplasm), encoded by YP_010641.1.
- Cu+ [extracellular space] ⇌ Cu+ [periplasm]. Copper (Cu+1) transport via diffusion (extracellular to periplasm), encoded by YP_010641.1.
- D-Alanine [extracellular space] ⇌ D-Alanine [periplasm]. D-Alanine transport via diffusion (extracellular to periplasm), no gene assigned.
- Decanoate (n-C10:0) [extracellular space] ⇌ Decanoate (n-C10:0) [periplasm]. Decanoate transport via diffusion (extracellular to periplasm), no gene assigned.
- D-Lactate [extracellular space] ⇌ D-Lactate [periplasm]. D-lactate transport via diffusion (extracellular to periplasm), no gene assigned.
- Ethanol [extracellular space] ⇌ Ethanol [periplasm]. Ethanol transport via diffusion (extracellular to periplasm), encoded by YP_010641.1.
- Fe2+ [extracellular space] ⇌ Fe2+ [periplasm]. Iron (II) transport via diffusion (extracellular to periplasm), encoded by YP_010641.1.
- Fe3+ [extracellular space] ⇌ Fe3+ [periplasm]. Iron (III) transport via diffusion (extracellular to periplasm), encoded by YP_010641.1.
- Formamide [extracellular space] ⇌ Formamide [periplasm]. Formamide transport via diffusion extracellular to periplasm, no gene assigned.
- Formate [extracellular space] ⇌ Formate [periplasm]. Formate transport via diffusion (extracellular to periplasm), encoded by YP_010641.1.
- D-Glucuronate [extracellular space] ⇌ D-Glucuronate [periplasm]. D-glucuronat transport via diffusion (extracellular to periplasm), encoded by YP_010641.1.
- L-Glutamine [extracellular space] ⇌ L-Glutamine [periplasm]. L-glutamine transport via diffusion (extracellular to periplasm), no gene assigned.
- Glycerol [extracellular space] ⇌ Glycerol [periplasm]. Glycerol transport via diffusion (extracellular to periplasm), encoded by YP_010641.1.
- H2O [extracellular space] ⇌ H2O [periplasm]. H2O transport via diffusion (extracellular to periplasm), encoded by YP_009273.1 or YP_010641.1 (can also be spontaneous).
- H2 [extracellular space] ⇌ H2 [periplasm]. Hydrogen transport via diffusion (extracellular to periplasm), encoded by YP_010641.1.
- 3-hydroxycinnamic acid [extracellular space] ⇌ 3-hydroxycinnamic acid [periplasm]. 3-hydroxycinnamic acid transport via diffusion (extracellular to periplasm), no gene assigned.
- Hg2+ [extracellular space] ⇌ Hg2+ [periplasm]. Mercury (Hg+2) transport via diffusion (extracellular to periplasm), no gene assigned.
- 3-(3-hydroxy-phenyl)propionate [extracellular space] ⇌ 3-(3-hydroxy-phenyl)propionate [periplasm]. 3-(3-hydroxyphenyl)propionate transport via diffusion (extracellular to periplasm), no gene assigned.
- H+ [extracellular space] ⇌ H+ [periplasm]. Proton transport via diffusion (extracellular to periplasm), encoded by YP_010641.1.
- Hypoxanthine [extracellular space] ⇌ Hypoxanthine [periplasm]. Hypoxanthine transport via diffusion (extracellular to periplasm), encoded by YP_010641.1.
- L-Isoleucine [extracellular space] ⇌ L-Isoleucine [periplasm]. L-isoleucine transport via diffusion (extracellular to periplasm), encoded by YP_010641.1.
- Potassium [extracellular space] ⇌ Potassium [periplasm]. Potassium transport via diffusion (extracellular to periplasm), encoded by YP_010641.1.
- L-Leucine [extracellular space] ⇌ L-Leucine [periplasm]. L-leucine transport via diffusion (extracellular to periplasm), encoded by YP_010641.1.
- L-Lactate [extracellular space] ⇌ L-Lactate [periplasm]. L-lactate transport via diffusion (extracellular to periplasm), no gene assigned.
- L-Lysine [extracellular space] ⇌ L-Lysine [periplasm]. L-lysine transport via diffusion (extracellular to periplasm), encoded by YP_010641.1.
- Methanol [extracellular space] ⇌ Methanol [periplasm]. Methanol transport via diffusion (extracellular to periplasm), encoded by YP_010641.1.
- Magnesium [extracellular space] ⇌ Magnesium [periplasm]. Magnesium (Mg+2) transport via diffusion (extracellular to periplasm), encoded by YP_010641.1.
- Mn2+ [extracellular space] ⇌ Mn2+ [periplasm]. Manganese (Mn+2) transport via diffusion (extracellular to periplasm), encoded by YP_010641.1.
- Molybdate [extracellular space] ⇌ Molybdate [periplasm]. Molybdate transport via diffusion (extracellular to periplasm), encoded by YP_010641.1.
- Sodium [extracellular space] ⇌ Sodium [periplasm]. Sodium transport via diffusion (extracellular to periplasm), encoded by YP_010641.1.
- Ammonium [extracellular space] ⇌ Ammonium [periplasm]. Ammonia transport via diffusion (extracellular to periplasm), encoded by YP_010641.1 (can also be spontaneous).
- Nickel [extracellular space] ⇌ Nickel [periplasm]. Nickel transport via diffusion (extracellular to periplasm), encoded by YP_010641.1.
- Nitrite [extracellular space] ⇌ Nitrite [periplasm]. Nitrite transport via diffusion (extracellular to periplasm), encoded by YP_010641.1.
- Nitrate [extracellular space] ⇌ Nitrate [periplasm]. Nitrate transport via diffusion (extracellular to periplasm), encoded by YP_010641.1.
- Octanoate (n-C8:0) [extracellular space] ⇌ Octanoate (n-C8:0) [periplasm]. Octanoate transport via diffusion (extracellular to periplasm), no gene assigned.
- Phosphate [extracellular space] ⇌ Phosphate [periplasm]. Phosphate transport via diffusion (extracellular to periplasm), encoded by YP_010641.1.
- (R)-Pantothenate [extracellular space] ⇌ (R)-Pantothenate [periplasm]. Pantothenate transport via diffusion (extracellular to periplasm), no gene assigned.
- Propionate (n-C3:0) [extracellular space] ⇌ Propionate (n-C3:0) [periplasm]. Propionate transport via diffusion, encoded by YP_010641.1.
- L-Prolinylglycine [extracellular space] ⇌ L-Prolinylglycine [periplasm]. L-Prolinylglycine transport via diffusion (extracellular to periplasm), no gene assigned.
- Pyruvate [extracellular space] ⇌ Pyruvate [periplasm]. Pyruvate transport via diffusion (extracellular to periplasm), encoded by YP_010641.1.
- Sulfate [extracellular space] ⇌ Sulfate [periplasm]. Sulfate transport via diffusion (extracellular to periplasm), encoded by YP_010641.1.
- Spermidine [extracellular space] ⇌ Spermidine [periplasm]. Spermidine transport via diffusion (extracellular to periplasm), no gene assigned.
- D-tartrate [extracellular space] ⇌ D-tartrate [periplasm]. D-tartrate transport via diffusion (extracellular to periplasm), no gene assigned.
- L-Tryptophan [extracellular space] ⇌ L-Tryptophan [periplasm]. L-tryptophan transport via diffusion (extracellular to periplasm), no gene assigned.
- Urea [extracellular space] ⇌ Urea [periplasm]. Urea transport via diffusion (extracellular to periplasm), encoded by YP_010379.1.
- L-Valine [extracellular space] ⇌ L-Valine [periplasm]. L-valine transport via diffusion (extracellular to periplasm), encoded by YP_010641.1.
- Zinc [extracellular space] ⇌ Zinc [periplasm]. Zinc (Zn+2) transport via diffusion (extracellular to periplasm), encoded by YP_010641.1.

Genes: YP_010641.1, YP_009273.1, YP_010379.1